Organism: Devosia epidermidihirudinis. Proteins placed by automatic annotation (unreviewed entries).

Sub-pathway: XMP from xanthine
Step 1 of 1: xanthine phosphoribosyltransferase (EC 2.4.2.22); hypoxanthine phosphoribosyltransferase (EC 2.4.2.8). Genes: gpt (WH87_13425, A0A0F5Q9E4)
  XMP + diphosphate = xanthine + 5-phospho-alpha-D-ribose 1-diphosphate [RHEA:10800]
  IMP + diphosphate = hypoxanthine + 5-phospho-alpha-D-ribose 1-diphosphate [RHEA:17973]
  GMP + diphosphate = guanine + 5-phospho-alpha-D-ribose 1-diphosphate [RHEA:25424]

Pathway: XMP biosynthesis via salvage pathway (purine metabolism) in Devosia epidermidihirudinis.
